EMBL GEMs Acetomicrobium mobile DSM 13181: NAD Metabolism
Organism: Acetomicrobium mobile DSM 13181
4 reactions and 2 genes.
The model file names no subsystems; reactions are grouped by the subsystem or pathway that their identifiers have in BiGG, VMH, KEGG or MetaCyc, so a group may be only a fragment of its pathway.

- ATP + Deamino-NAD+ + L-Glutamine + H2O -> AMP + L-Glutamate + H+ + Nicotinamide adenine dinucleotide + Diphosphate in the cytosol. Nicotinate-mononucleotide adenylyltransferase (EC 6.3.5.1), encoded by WP_014806584.1.
- Phosphate + N Ribosylnicotinamide C11H15N2O5 <-> H+ + Nicotinamide + Alpha-D-Ribose 1-phosphate in the cytosol. Purine nucleoside phosphorylase (EC 2.4.2.1), encoded by WP_014806670.1.
- H+ + Nicotinate + Alpha-D-Ribose 1-phosphate -> Phosphate + Nicotinate D-ribonucleoside in the cytosol. Nucleotide phosphatase (EC 2.4.2.1), encoded by WP_014806670.1.
- ATP + Nicotinate D-ribonucleoside -> ADP + H+ + Nicotinate D-ribonucleotide in the cytosol. Nicotinate D-ribonucleotide synthase (ATP) (EC 2.7.1.173), no gene assigned.

Genes: WP_014806584.1, WP_014806670.1